Organism: Sorghum bicolor
Source: MapMan bin assignment (PLAZA 5.0)

Genes assigned to this bin (1):
- LOC8056864 (sec-independent protein translocase protein TATC, chloroplastic)

MapMan bin: Protein translocation > chloroplast > thylakoid membrane Tat translocation system > component cpTatC
Identifier: 23.1.6.1
Parent bin: Protein translocation > chloroplast > thylakoid membrane Tat translocation system
